One subsystem of EMBL GEMs Mycobacterium flavescens M6, a genome-scale metabolic model of Mycobacterium flavescens M6: 3 reactions and 11 genes.
The model file names no subsystems; reactions are grouped by the subsystem or pathway that their identifiers have in BiGG, VMH, KEGG or MetaCyc, so a group may be only a fragment of its pathway.

- ATP + Coenzyme A + Propionate (n-C3:0) -> AMP + Propanoyl-CoA + Diphosphate in the cytosol. Acetyl-CoA synthase (propionate) (EC 6.2.1.17), encoded by WP_069413518.1 or WP_069415321.1 or WP_069416837.1 or WP_084294399.1.
- ATP + Bicarbonate + Propanoyl-CoA -> ADP + H+ + (S)-Methylmalonyl-CoA + Phosphate in the cytosol. Propionyl-CoA carboxylase (EC 6.4.1.3), encoded by WP_069411812.1 or (WP_069413027.1 and WP_069414127.1) or (WP_069414126.1 and WP_069415422.1) or (WP_069414679.1 and WP_069415423.1) or (WP_069415422.1 and WP_069415423.1).
- Coenzyme A + Nicotinamide adenine dinucleotide + (S)-Methylmalonate semialdehyde -> CO2 + Nicotinamide adenine dinucleotide - reduced + Propanoyl-CoA in the cytosol. (S)-Methylmalonate semialdehyde:NAD+ oxidoreductase (CoA-propanoylating) (EC 1.2.1.27), no gene assigned.

Subsystem: Propanoate metabolism